Glycerophospholipid metabolism in Ruminiclostridium cellobioparum subsp. termitidis CT1112

Class: Membrane lipid metabolism. Proteins placed by automatic annotation (unreviewed entries).

Member: glycerol-3-phosphate dehydrogenase [NAD(P)(+)] (EC 1.1.1.94); glycerol-3-phosphate dehydrogenase (NAD(+)) (EC 1.1.1.8). Genes: gpsA (CTER_4513, S0FFM2)
  sn-glycerol 3-phosphate + NAD(+) = dihydroxyacetone phosphate + NADH + H(+) [RHEA:11092]
  sn-glycerol 3-phosphate + NADP(+) = dihydroxyacetone phosphate + NADPH + H(+) [RHEA:11096]
